MapMan bin: Multi-process regulation > UPR (Unfolded Protein Response) signalling > IRE1-bZIP60 pathway > regulatory mediator (SVB)
Species: Triticum dicoccoides
Database: MapMan bin assignment (PLAZA 5.0)
Identifier: 27.11.1.3
Parent bin: Multi-process regulation > UPR (Unfolded Protein Response) signalling > IRE1-bZIP60 pathway

Genes assigned to this bin (35):
- LOC119267532 (uncharacterized LOC119267532)
- LOC119267533 (uncharacterized LOC119267533)
- LOC119271796 (uncharacterized LOC119271796)
- LOC119272401 (uncharacterized LOC119272401)
- LOC119275438 (uncharacterized LOC119275438)
- LOC119275440 (uncharacterized LOC119275440)
- LOC119280657 (uncharacterized LOC119280657)
- LOC119282761 (uncharacterized LOC119282761)
- LOC119282773 (uncharacterized LOC119282773)
- LOC119286045 (uncharacterized LOC119286045)
- LOC119294183 (uncharacterized LOC119294183)
- LOC119295750 (uncharacterized LOC119295750)
- LOC119297529 (uncharacterized LOC119297529)
- LOC119297530 (uncharacterized LOC119297530)
- LOC119297531 (uncharacterized LOC119297531)
- LOC119298439 (uncharacterized LOC119298439)
- LOC119298444 (uncharacterized LOC119298444)
- LOC119300001 (uncharacterized LOC119300001)
- LOC119302056 (uncharacterized LOC119302056)
- LOC119305769 (uncharacterized LOC119305769)
- LOC119305774 (uncharacterized LOC119305774)
- LOC119306187 (uncharacterized LOC119306187)
- LOC119310855 (uncharacterized LOC119310855)
- LOC119329692 (uncharacterized LOC119329692)
- LOC119336468 (uncharacterized LOC119336468)
- LOC119337626 (uncharacterized LOC119337626)
- TRIDC3BG039650
- TRIDC3BG084670
- TRIDC5AG040620
- TRIDC5AG073710
- TRIDC5AG073720
- TRIDC5BG015370
- TRIDC5BG044230
- TRIDC5BG044250
- TRIDC5BG044270
